Pathway: Quorum sensing - Natrinema longum
KEGG pathway hlo02024
Organism: Natrinema longum (Prokaryotes > Archaea > Methanobacteriota > Natrinema)
Derived from the reference map by orthology, which does not show that the pathway is active here.
Class: Cellular Processes > Cellular community - prokaryotes

Quorum sensing (QS) is a regulatory system that allows bacteria to share information about cell density and adjust gene expression accordingly. All QS bacteria produce and release chemical signal molecules called autoinducers (AIs) that increase in concentration as a function of cell density. The most commonly studied AIs belong to one of the following three categories: acylated homoserine lactones, also referred to as AI-1, used by Gram-negative bacteria; peptide signals, used by Gram-positive bacteria; and AI-2, used by both Gram-negative and Gram-positive bacteria. QS can be divided into at least 4 steps: production of AIs by the bacterial cell; release of AIs, either actively or passively, into the surrounding environment; recognition of AIs by specific receptors; and leading to changes in gene regulation once they exceed a threshold concentration. The processes controlled by QS include virulence, competence, conjugation, antibiotic production, motility, sporulation, and biofilm formation.

## Genes
* pabB (J0X27_11345): aminodeoxychorismate synthase, component I [K01657; EC 4.1.3.27]
* trpE (J0X27_14125): anthranilate synthase component I [K01657; EC 4.1.3.27]
* J0X27_11350: aminodeoxychorismate/anthranilate synthase component II [K01658; EC 4.1.3.27]
* J0X27_14120: aminodeoxychorismate/anthranilate synthase component II [K01658; EC 4.1.3.27]
* J0X27_06410: extracellular solute-binding protein [K02055]
* J0X27_06400: ABC transporter permease subunit [K02053]
* J0X27_06405: iron ABC transporter permease [K02053]
* J0X27_06395: ABC transporter ATP-binding protein [K02052]
* J0X27_04150: ABC transporter substrate-binding protein [K01999]
* J0X27_06510: ABC transporter substrate-binding protein [K01999]
* J0X27_07015: ABC transporter substrate-binding protein [K01999]
* J0X27_04145: branched-chain amino acid ABC transporter permease [K01997]
* J0X27_04140: branched-chain amino acid ABC transporter permease [K01998]
* J0X27_04135: ABC transporter ATP-binding protein [K01995]
* J0X27_04130: ABC transporter ATP-binding protein [K01996]
* J0X27_00780: acyl--CoA ligase [K01897; EC 6.2.1.3]
* J0X27_02205: long-chain fatty acid--CoA ligase [K01897; EC 6.2.1.3]
* J0X27_08055: long-chain fatty acid--CoA ligase [K01897; EC 6.2.1.3]
* J0X27_08225: acyl--CoA ligase [K01897; EC 6.2.1.3]
* J0X27_08250: AMP-binding protein [K01897; EC 6.2.1.3]
* J0X27_08420: long-chain fatty acid--CoA ligase [K01897; EC 6.2.1.3]
* J0X27_15400: AMP-binding protein [K01897; EC 6.2.1.3]
* J0X27_17090: fatty acid--CoA ligase [K01897; EC 6.2.1.3]
* J0X27_03795: ABC transporter substrate-binding protein [K02035]
* J0X27_06230: peptide ABC transporter substrate-binding protein [K02035]
* J0X27_08850: ABC transporter substrate-binding protein [K02035]
* J0X27_11900: ABC transporter substrate-binding protein [K02035]
* J0X27_04015: ABC transporter permease [K02033]
* J0X27_06225: ABC transporter permease [K02033]
* J0X27_08855: ABC transporter permease [K02033]
* J0X27_11905: ABC transporter permease [K02033]
* J0X27_04020: ABC transporter permease [K02034]
* J0X27_06220: ABC transporter permease [K02034]
* J0X27_08860: ABC transporter permease [K02034]
* J0X27_11910: ABC transporter permease [K02034]
* J0X27_04025: ABC transporter ATP-binding protein [K02031]
* J0X27_06215: ABC transporter ATP-binding protein [K02031]
* J0X27_08865: ABC transporter ATP-binding protein [K02031]
* J0X27_11895: dipeptide ABC transporter ATP-binding protein [K02031]
* J0X27_04030: ABC transporter ATP-binding protein [K02032]
* J0X27_00160: S8 family serine peptidase [K14645; EC 3.4.21.-]
* J0X27_00165: S8 family serine peptidase [K14645; EC 3.4.21.-]
* J0X27_09100: S8 family serine peptidase [K14645; EC 3.4.21.-]
* secY (J0X27_04610): preprotein translocase subunit SecY [K03076]
* ftsY (J0X27_10340): signal recognition particle-docking protein FtsY [K03110]
* ffh (J0X27_07665): signal recognition particle protein [K03106; EC 3.6.5.4]
